Glutathione biosynthesis in Ascochyta lentis

Class: Sulfur metabolism. Proteins placed by automatic annotation (unreviewed entries).

Sub-pathway: glutathione from L-cysteine and L-glutamate
Step 1 of 2: glutamate--cysteine ligase (EC 6.3.2.2). Genes: EKO04_009184 (A0A8H7IV82)
  L-cysteine + L-glutamate + ATP = gamma-L-glutamyl-L-cysteine + ADP + phosphate + H(+) [RHEA:13285]
Step 2 of 2: glutathione synthase (EC 6.3.2.3). Genes: EKO04_007051 (A0A8H7MIX9)
  gamma-L-glutamyl-L-cysteine + glycine + ATP = glutathione + ADP + phosphate + H(+) [RHEA:13557]

Not placed at a step:
Other members. Genes: EKO04_009283 (A0A8H7IXJ6)
